Organism: Alkalicoccus saliphilus. Proteins placed by automatic annotation (unreviewed entries).

Sub-pathway: acetyl-CoA from acetate
Step 1 of 2: acetate kinase (EC 2.7.2.1). Genes: ackA (C6Y45_04150, A0A2T4U8W1)
  acetate + ATP = acetyl phosphate + ADP [RHEA:11352]

Pathway: acetyl-CoA biosynthesis (metabolic intermediate biosynthesis) in Alkalicoccus saliphilus.
